One carbon pool by folate in Photobacterium phosphoreum
Subsystem of Photobacterium_phosphoreum_A38_bc82__testmultiplegenomes.RAST.fbamodel (TheMEMOLab/SalmonMicrobialGenomeAtlas_SMGA), a genome-scale metabolic model of Photobacterium phosphoreum. It holds 9 reactions and 13 genes.
The model file names no subsystems; reactions are grouped by the subsystem or pathway that their identifiers have in BiGG, VMH, KEGG or MetaCyc, so a group may be only a fragment of its pathway.

reaction | equation | compartment | EC | gene rule | PMID
rxn00910_c0: 5-methyltetrahydrofolate:NADP+ oxidoreductase | NADP + 5-Methyltetrahydrofolate ⇌ NADPH + H+ + 5-10-Methylenetetrahydrofolate | cytosol_0 | 1.5.1.20 | Photobacterium_phosphoreum_A38_bc82__testmultiplegenomes.RAST.CDS.4340 | -
rxn00907_c0: 5,10-methylenetetrahydrofolate:NADP+ oxidoreductase | NADP + 5-10-Methylenetetrahydrofolate ⇌ NADPH + 5-10-Methenyltetrahydrofolate | cytosol_0 | 1.5.1.5 | Photobacterium_phosphoreum_A38_bc82__testmultiplegenomes.RAST.CDS.3391 | -
rxn01211_c0: 5,10-Methenyltetrahydrofolate 5-hydrolase(decyclizing) | H2O + 5-10-Methenyltetrahydrofolate ⇌ H+ + 10-Formyltetrahydrofolate | cytosol_0 | 3.5.4.9 | Photobacterium_phosphoreum_A38_bc82__testmultiplegenomes.RAST.CDS.3391 | -
rxn03005_c0: rxn03005 | 2 H+ + Tetrahydrofolate + N-Formyl-GAR ⇌ H2O + 5-10-Methenyltetrahydrofolate + GAR | cytosol_0 | 2.1.2.2 | Photobacterium_phosphoreum_A38_bc82__testmultiplegenomes.RAST.CDS.3158 | -
rxn01652_c0: S Aminomethyldihydrolipoylprotein 6S tetrahydrofolate aminomethyltransferase ammonia forming | H2O + 5-10-Methenyltetrahydrofolate ⇌ H+ + 5-Formyltetrahydrofolate | cytosol_0 | 2.1.2.10 | Photobacterium_phosphoreum_A38_bc82__testmultiplegenomes.RAST.CDS.1685 or Photobacterium_phosphoreum_A38_bc82__testmultiplegenomes.RAST.CDS.1684 | -
rxn01653_c0: 5-Formyltetrahydrofolate cyclo-ligase (ADP-forming) | ATP + 5-Formyltetrahydrofolate → ADP + Phosphate + 5-10-Methenyltetrahydrofolate | cytosol_0 | 6.3.3.2 | Photobacterium_phosphoreum_A38_bc82__testmultiplegenomes.RAST.CDS.2961 | -
rxn00690_c0: Formate:tetrahydrofolate ligase (ADP-forming) | ATP + Formate + Tetrahydrofolate → ADP + Phosphate + 10-Formyltetrahydrofolate | cytosol_0 | 6.3.4.3 | Photobacterium_phosphoreum_A38_bc82__testmultiplegenomes.RAST.CDS.3258 or Photobacterium_phosphoreum_A38_bc82__testmultiplegenomes.RAST.CDS.3261 or Photobacterium_phosphoreum_A38_bc82__testmultiplegenomes.RAST.CDS.3262 or Photobacterium_phosphoreum_A38_bc82__testmultiplegenomes.RAST.CDS.3259 or Photobacterium_phosphoreum_A38_bc82__testmultiplegenomes.RAST.CDS.3260 | -
rxn00686_c0: 5,6,7,8-Tetrahydrofolate:NADP+ oxidoreductase | NADP + Tetrahydrofolate ⇌ NADPH + H+ + Dihydrofolate | cytosol_0 | 1.5.1.3 | Photobacterium_phosphoreum_A38_bc82__testmultiplegenomes.RAST.CDS.2082 or Photobacterium_phosphoreum_A38_bc82__testmultiplegenomes.RAST.CDS.2083 | -
rxn01602_c0: Dihydrofolate:NADP+ oxidoreductase | NADP + Dihydrofolate ⇌ NADPH + H+ + Folate | cytosol_0 | 1.5.1.3 | Photobacterium_phosphoreum_A38_bc82__testmultiplegenomes.RAST.CDS.2082 or Photobacterium_phosphoreum_A38_bc82__testmultiplegenomes.RAST.CDS.2083 | -

Genes: Photobacterium_phosphoreum_A38_bc82__testmultiplegenomes.RAST.CDS.4340, Photobacterium_phosphoreum_A38_bc82__testmultiplegenomes.RAST.CDS.3391, Photobacterium_phosphoreum_A38_bc82__testmultiplegenomes.RAST.CDS.2961, Photobacterium_phosphoreum_A38_bc82__testmultiplegenomes.RAST.CDS.3258, Photobacterium_phosphoreum_A38_bc82__testmultiplegenomes.RAST.CDS.3261, Photobacterium_phosphoreum_A38_bc82__testmultiplegenomes.RAST.CDS.3262, Photobacterium_phosphoreum_A38_bc82__testmultiplegenomes.RAST.CDS.3259, Photobacterium_phosphoreum_A38_bc82__testmultiplegenomes.RAST.CDS.3260, Photobacterium_phosphoreum_A38_bc82__testmultiplegenomes.RAST.CDS.3158, Photobacterium_phosphoreum_A38_bc82__testmultiplegenomes.RAST.CDS.1685, Photobacterium_phosphoreum_A38_bc82__testmultiplegenomes.RAST.CDS.1684, Photobacterium_phosphoreum_A38_bc82__testmultiplegenomes.RAST.CDS.2082, Photobacterium_phosphoreum_A38_bc82__testmultiplegenomes.RAST.CDS.2083